(R)-pantothenate biosynthesis in Meridianimarinicoccus aquatilis

Class: Cofactor biosynthesis. Proteins placed by automatic annotation (unreviewed entries).

Sub-pathway: (R)-pantoate from 3-methyl-2-oxobutanoate
Step 1 of 2: 3-methyl-2-oxobutanoate hydroxymethyltransferase (EC 2.1.2.11). Genes: panB (E2L05_00520, A0A4R6B5H8)
  (6R)-5,10-methylene-5,6,7,8-tetrahydrofolate + 3-methyl-2-oxobutanoate + H2O = 2-dehydropantoate + (6S)-5,6,7,8-tetrahydrofolate [RHEA:11824]
Step 2 of 2: 2-dehydropantoate 2-reductase (EC 1.1.1.169). Genes: E2L05_15440 (A0A4R6APX1), E2L05_02655 (A0A4R6B3S3)
  (R)-pantoate + NADP(+) = 2-dehydropantoate + NADPH + H(+) [RHEA:16233]

Sub-pathway: (R)-pantothenate from (R)-pantoate and beta-alanine
Step 1 of 1: pantoate--beta-alanine ligase (AMP-forming) (EC 6.3.2.1). Genes: panC (E2L05_00515, A0A4R6B3N0)
  (R)-pantoate + beta-alanine + ATP = (R)-pantothenate + AMP + diphosphate + H(+) [RHEA:10912]
